# Tp7g22450 targets

Organism: Thellungiella parvula
Source: PlantRegMap
Method: promoter motif matches that lie in conserved elements or pass the FunTFBS conservation filter

Targets with a functional binding site (FunTFBS) (155):
Tp5g11490, Tp2g30560, Tp2g25780, Tp2g30570, Tp6g19340, Tp3g02850, Tp3g07860, Tp2g13050, Tp1g33390, Tp1g12310, Tp1g36480, Tp7g15470, Tp3g10010, Tp2g12060, Tp3g00820, Tp5g07940, Tp3g08320, Tp2g28090, Tp4g15290, Tp1g04680, Tp5g15050, Tp1g19660, Tp7g01560, Tp3g20150, Tp6g25100,
Tp7g16270, Tp3g33100, Tp2g06100, Tp4g17700, Tp6g39070, Tp1g19460, Tp7g01390, Tp5g23030, Tp7g33830, Tp5g04850, Tp1g39440, Tp7g11740, Tp7g35180, Tp3g31200, Tp6g06220, Tp3g21270, Tp4g15710, Tp2g24760, Tp4g08240, Tp6g24210, Tp3g01270, Tp1g27040, Tp4g12670, Tp3g10340, Tp1g22170,
Tp4g10270, Tp6g32300, Tp7g29280, Tp4g03110, Tp5g33420, Tp5g33160, Tp4g08740, Tp3g17850, Tp5g06230, Tp2g17520, Tp6g28590, Tp6g20570, Tp6g20810, Tp5g08840, Tp4g19350, Tp2g25670, Tp5g13170, Tp2g13840, Tp7g35700, Tp6g33170, Tp2g03200, Tp5g24460, Tp6g15460, Tp7g17660, Tp7g03580,
Tp2g24310, Tp7g30520, Tp6g40810, Tp4g27890, Tp3g20470, Tp4g00960, Tp3g13590, Tp1g38950, Tp3g10410, Tp6g30260, Tp5g22310, Tp7g24370, Tp5g27750, Tp5g14410, Tp5g00350, Tp6g13810, Tp2g20150, Tp4g28940, Tp5g17230, Tp5g01290, Tp2g01860, Tp1g20650, Tp1g13940, Tp3g09900, Tp1g27800,
Tp3g21520, Tp7g34320, Tp3g20710, Tp6g12990, Tp3g32190, Tp2g22020, Tp5g30800, Tp2g24590, Tp5g06500, Tp3g07970, Tp5g12700, Tp4g17480, Tp5g21310, Tp5g32830, Tp3g00600, Tp6g20770, Tp4g19380, Tp6g17100, Tp5g13450, Tp3g32200, Tp5g13980, Tp7g16170, Tp5g27560, Tp2g13850, Tp5g24740,
Tp2g24660, Tp5g00540, Tp3g03430, Tp2g25610, Tp3g09760, Tp1g36490, Tp5g27970, Tp3g31120, Tp5g27020, Tp3g08610, Tp6g21510, Tp5g34790, Tp2g22860, Tp3g31310, Tp6g40600, Tp7g29380, Tp5g22020, Tp1g08420, Tp5g09370, Tp6g27130, Tp2g13940, Tp2g24830, Tp1g37640, Tp5g31450, Tp3g08570,
Tp2g06520, Tp7g35170, Tp1g01710, Tp4g28570, Tp5g35350

Targets with a motif in a conserved element (284):
Tp1g00700, Tp1g01340, Tp1g05100, Tp1g05490, Tp1g06380, Tp1g06890, Tp1g10960, Tp1g11570, Tp1g13120, Tp1g13250, Tp1g13990, Tp1g14020, Tp1g14860, Tp1g15620, Tp1g15630, Tp1g15710, Tp1g15750, Tp1g17140, Tp1g17350, Tp1g17630, Tp1g17990, Tp1g19260, Tp1g19270, Tp1g19900, Tp1g20510,
Tp1g21690, Tp1g22630, Tp1g22870, Tp1g24580, Tp1g25330, Tp1g26320, Tp1g26980, Tp1g28390, Tp1g28450, Tp1g28510, Tp1g33180, Tp1g35520, Tp1g35840, Tp1g35960, Tp1g36650, Tp1g38760, Tp1g38770, Tp1g38840, Tp1g40660, Tp1g40960, Tp2g00100, Tp2g05000, Tp2g06010, Tp2g07110, Tp2g07200,
Tp2g08470, Tp2g08480, Tp2g08560, Tp2g10480, Tp2g10620, Tp2g10880, Tp2g10970, Tp2g11910, Tp2g12120, Tp2g12490, Tp2g15950, Tp2g16220, Tp2g16710, Tp2g18690, Tp2g20740, Tp2g20750, Tp2g21200, Tp2g21840, Tp2g23260, Tp2g26540, Tp2g26630, Tp2g26640, Tp2g27000, Tp2g27870, Tp2g28280,
Tp2g28570, Tp2g28630, Tp2g29090, Tp3g00100, Tp3g00130, Tp3g01600, Tp3g01860, Tp3g02780, Tp3g03320, Tp3g03570, Tp3g03970, Tp3g04390, Tp3g04400, Tp3g05110, Tp3g06460, Tp3g07330, Tp3g08660, Tp3g08960, Tp3g10510, Tp3g10720, Tp3g10730, Tp3g12080, Tp3g13310, Tp3g13920, Tp3g16480,
Tp3g16870, Tp3g17150, Tp3g17200, Tp3g17910, Tp3g19650, Tp3g20680, Tp3g22440, Tp3g23440, Tp3g24610, Tp3g26310, Tp3g29340, Tp3g29460, Tp3g31380, Tp3g33400, Tp4g00110, Tp4g00210, Tp4g00540, Tp4g00790, Tp4g02190, Tp4g02340, Tp4g02830, Tp4g03450, Tp4g03560, Tp4g11710, Tp4g12000,
Tp4g13700, Tp4g13870, Tp4g14800, Tp4g15700, Tp4g15890, Tp4g18760, Tp4g19080, Tp4g19360, Tp4g19590, Tp4g19780, Tp4g20900, Tp4g21330, Tp4g22250, Tp4g22830, Tp4g23170, Tp4g23920, Tp4g24090, Tp4g25200, Tp4g26050, Tp4g26490, Tp4g27820, Tp4g28740, Tp4g28880, Tp4g29170, Tp4g29690,
Tp5g00490, Tp5g01580, Tp5g02410, Tp5g03360, Tp5g03950, Tp5g05230, Tp5g05320, Tp5g06080, Tp5g06990, Tp5g07550, Tp5g08740, Tp5g08870, Tp5g08880, Tp5g09010, Tp5g09080, Tp5g09110, Tp5g09400, Tp5g09460, Tp5g10560, Tp5g11360, Tp5g12890, Tp5g12900, Tp5g13550, Tp5g14670, Tp5g15550,
Tp5g16620, Tp5g22210, Tp5g22590, Tp5g23100, Tp5g24520, Tp5g25610, Tp5g26120, Tp5g26150, Tp5g27980, Tp5g27990, Tp5g28980, Tp5g29430, Tp5g30720, Tp5g30980, Tp5g31870, Tp5g32600, Tp5g32740, Tp5g34500, Tp5g34690, Tp5g35420, Tp6g00340, Tp6g00530, Tp6g01520, Tp6g01620, Tp6g02410,
Tp6g03300, Tp6g03600, Tp6g03810, Tp6g04800, Tp6g13780, Tp6g15160, Tp6g15780, Tp6g16190, Tp6g17500, Tp6g18300, Tp6g20200, Tp6g20210, Tp6g21080, Tp6g21300, Tp6g22090, Tp6g23350, Tp6g23480, Tp6g24130, Tp6g25210, Tp6g25710, Tp6g26510, Tp6g26660, Tp6g26670, Tp6g27370, Tp6g28980,
Tp6g29000, Tp6g29260, Tp6g30610, Tp6g30630, Tp6g30750, Tp6g31310, Tp6g31760, Tp6g31970, Tp6g32510, Tp6g35330, Tp6g35720, Tp6g36740, Tp6g37160, Tp6g37460, Tp6g37790, Tp6g38000, Tp6g38140, Tp6g38370, Tp6g39680, Tp6g39750, Tp6g40020, Tp6g40460, Tp6g40930, Tp6g41030, Tp7g00100,
Tp7g00870, Tp7g01290, Tp7g05420, Tp7g12310, Tp7g13080, Tp7g14230, Tp7g15040, Tp7g15100, Tp7g17520, Tp7g17890, Tp7g17900, Tp7g19960, Tp7g21560, Tp7g22160, Tp7g23650, Tp7g23690, Tp7g23700, Tp7g23720, Tp7g24800, Tp7g24920, Tp7g26320, Tp7g27220, Tp7g27740, Tp7g28490, Tp7g29620,
Tp7g29860, Tp7g30080, Tp7g30200, Tp7g30550, Tp7g31240, Tp7g31740, Tp7g35050, Tp7g35280, Tp7g36700
